Organism: Desemzia incerta EGm139, genome GCF_030126965.1 (Bacilli); 33 of 33 orthologous groups of one pathway present.

- RplA, Ribosomal protein L1 (COG0081): QNK01_RS03160 (WP_284029848.1, 229 aa)
- RplB, Ribosomal protein L2 (COG0090): QNK01_RS03060 (WP_284029834.1, 277 aa)
- RplC, Ribosomal protein L3 (COG0087): QNK01_RS03075 (WP_284029835.1, 210 aa)
- RplD, Ribosomal protein L4 (COG0088): QNK01_RS03070 (WP_092480901.1, 207 aa)
- RplE, Ribosomal protein L5 (COG0094): QNK01_RS03015 (WP_092480912.1, 179 aa)
- RplF, Ribosomal protein L6P/L9E (COG0097): QNK01_RS03000 (WP_092480915.1, 178 aa)
- RplI, Ribosomal protein L9 (COG0359): QNK01_RS03680 (WP_092480419.1, 150 aa)
- RplJ, Ribosomal protein L10 (COG0244): QNK01_RS03155 (WP_284029847.1, 166 aa)
- RplK, Ribosomal protein L11 (COG0080): QNK01_RS03165 (WP_284029849.1, 141 aa)
- RplL, Ribosomal protein L7/L12 (COG0222): QNK01_RS03150 (WP_092480888.1, 122 aa)
- RplM, Ribosomal protein L13 (COG0102): QNK01_RS02910 (WP_092480931.1, 148 aa)
- RplN, Ribosomal protein L14 (COG0093): QNK01_RS03025 (WP_092480910.1, 122 aa)
- RplO, Ribosomal protein L15 (COG0200): QNK01_RS02980 (WP_092480919.1, 146 aa)
- RplP, Ribosomal protein L16/L10AE (COG0197): QNK01_RS03040 (WP_188205186.1, 144 aa)
- RplQ, Ribosomal protein L17 (COG0203): QNK01_RS02940 (WP_188205189.1, 126 aa)
- RplR, Ribosomal protein L18 (COG0256): QNK01_RS02995 (WP_280521798.1, 121 aa)
- RplS, Ribosomal protein L19 (COG0335): QNK01_RS08815 (WP_092480138.1, 115 aa)
- RplT, Ribosomal protein L20 (COG0292): QNK01_RS07635 (WP_092479733.1, 119 aa)
- RplU, Ribosomal protein L21 (COG0261): QNK01_RS08150 (WP_284028991.1, 102 aa)
- RplV, Ribosomal protein L22 (COG0091): QNK01_RS03050 (WP_092480905.1, 118 aa)
- RplW, Ribosomal protein L23 (COG0089): QNK01_RS03065 (WP_092480902.1, 95 aa)
- RplX, Ribosomal protein L24 (COG0198): QNK01_RS03020 (WP_092480911.1, 102 aa)
- RplY, Ribosomal protein L25 (general stress protein Ctc) (COG1825): QNK01_RS01400 (WP_284029633.1, 200 aa)
- RpmA, Ribosomal protein L27 (COG0211): QNK01_RS08160 (WP_284028993.1, 94 aa)
- RpmB, Ribosomal protein L28 (COG0227): QNK01_RS08695 (WP_092480160.1, 62 aa)
- RpmC, Ribosomal protein L29 (COG0255): QNK01_RS03035 (WP_284029832.1, 64 aa)
- RpmD, Ribosomal protein L30/L7E (COG1841): QNK01_RS02985 (WP_092480918.1, 59 aa)
- RpmE, Ribosomal protein L31 (COG0254): QNK01_RS05390 (WP_092481215.1, 87 aa)
- RpmF, Ribosomal protein L32 (COG0333): QNK01_RS07910 (WP_092479692.1, 59 aa)
- RpmG, Ribosomal protein L33 (COG0267): QNK01_RS03190 (WP_284029852.1, 50 aa), QNK01_RS10225 (WP_092481016.1, 49 aa)
- RpmH, Ribosomal protein L34 (COG0230): QNK01_RS03625 (WP_007725519.1, 44 aa)
- RpmI, Ribosomal protein L35 (COG0291): QNK01_RS07630 (WP_092479734.1, 66 aa)
- RpmJ, Ribosomal protein L36 (COG0257): QNK01_RS02960 (WP_034299928.1, 37 aa)

Pathway or system: Ribosome 50S subunit.
